Organism: Oecophyllibacter saccharovorans Ha5, genome GCF_006542375.1 (Alphaproteobacteria); 7 of 12 orthologous groups of one pathway present.

- MoaA, GTP 3',8-cyclase MoaA (COG2896; EC 4.1.99.22): E3E11_RS05435 (WP_269203634.1, 370 aa)
- MoaC, Molybdenum cofactor biosynthesis enzyme MoaC (COG0315; EC 4.6.1.17): E3E11_RS05440 (WP_141451506.1, 170 aa)
- MoaE, Molybdopterin synthase catalytic subunit MoaE (COG0314; EC 2.8.1.12): E3E11_RS05455 (WP_141451509.1, 155 aa)
- MoaD, Molybdopterin synthase sulfur carrier subunit MoaD (COG1977; EC 2.8.1.12): E3E11_RS05450 (WP_141451508.1, 80 aa)
- MobA, Molybdopterin-guanine dinucleotide biosynthesis protein A (COG0746; EC 2.7.7.77): E3E11_RS05445 (WP_141451507.1, 204 aa)
- ThiF, Molybdopterin biosynthesis adenylyltransferase (COG0476; EC 2.7.7.80): E3E11_RS08220 (WP_231118909.1, 271 aa)
- MoeA, Molybdopterin Mo-transferase (COG0303; EC 2.10.1.1): E3E11_RS05430 (WP_141451504.1, 405 aa)
Not found in this genome: ModA (COG0725), ModB (COG4149), ModC (COG4148), MobB (COG1763), MoaB (COG0521)

Pathway or system: Molybdopterin biosynthesis.
